Photosynthesis > photophosphorylation > photosystem II > photosynthetic acclimation > acclimation factor activities > acclimation factor (APE)
Chara braunii, MapMan bin assignment (PLAZA 5.0)

Identifier: 1.1.1.5.5.2
Parent bin: Photosynthesis > photophosphorylation > photosystem II > photosynthetic acclimation > acclimation factor activities

Genes assigned to this bin (1):
- CBR_g44937
